# Protein modification > phosphorylation > CMGC protein kinase superfamily > protein kinase (DYRK)

Organism: Prasinoderma coloniale
Source: MapMan bin assignment (PLAZA 5.0)

Genes assigned to this bin (4):
PRCOL_00003126, PRCOL_00003338, PRCOL_00002184, PRCOL_00005288

Identifier: 18.4.3.3
Parent bin: Protein modification > phosphorylation > CMGC protein kinase superfamily
